# Hormone signaling - Haliotis rufescens (red abalone)
KEGG pathway hrf04081
Organism: Haliotis rufescens (red abalone) (Eukaryotes > Animals > other Protostomes > Mollusks)
Projected from a reference pathway through KEGG orthologs, so not all of it need apply to this organism.
Class: Environmental Information Processing > Signaling molecules and interaction

[Interactions and regulation (reference wiring, genes placed by orthology)]
- 125379166 [GNAQ]/124110781 [GNB1]/124142406 [GNB5] activates 124119506 [PLCB]/124146119 [PLCB].
- Urodilatin activates 124114600 [NPR1] group (124114600 [NPR1], 124115049 [NPR1], 124115227 [NPR1], 124115228 [NPR1], 124126169 [NPR1], 124134749 [NPR1], 124135298 [NPR1], 124135396 [NPR1], 124135588 [NPR1], 124136918 [NPR1], 124143341 [NPR1], 124145742 [NPR1], 124146913 [NPR1], 124152597 [NPR1]).
- 124114600 [NPR1] group activates 3',5'-Cyclic GMP.
- 3',5'-Cyclic GMP activates 124132484 [PRKG1]/124139612 [PRKG1].
- 124134146 [SSTR1]/124116213 [SSTR4] activates 124133848 [GNAI] group (124133848 [GNAI], 124120843 [GNAO], 124146085 [GNAO], 124110781 [GNB1], 124142406 [GNB5]).
- 124133848 [GNAI] group inhibits 124125393 [ADCY1] group (124125393 [ADCY1], 124135295 [ADCY2], 124147700 [ADCY3], 124151151 [ADCY5], 124139610 [ADCY9]).
- 124125393 [ADCY1] group activates 3',5'-Cyclic AMP.
- 3',5'-Cyclic AMP activates 124120538 [PKA].
- 124112554 [GNRHR]/124136696 [GNRHR]/124149486 [GNRHR] activates 125379166 [GNAQ]/124110781 [GNB1]/124142406 [GNB5] and 124148293 [GNAS]/124110781 [GNB1]/124142406 [GNB5].
- 124148293 [GNAS]/124110781 [GNB1]/124142406 [GNB5] activates 124125393 [ADCY1] group.
- 124135097 [CRHR2] activates 125379166 [GNAQ]/124110781 [GNB1]/124142406 [GNB5], 124133848 [GNAI] group and 124148293 [GNAS]/124110781 [GNB1]/124142406 [GNB5].
- L-Noradrenaline/L-Adrenaline activates 124110656 [ADRA1A]/124134042 [ADRA1A]/124144248 [ADRA1D], 124110933 [ADRA2A] group (124110933 [ADRA2A], 124111690 [ADRA2A], 124113394 [ADRA2A], 124118056 [ADRA2A], 124127057 [ADRA2A], 124149183 [ADRA2A], 124149193 [ADRA2A], 124146680 [ADRA2B], 124147230 [ADRA2B], 124147625 [ADRA2B], 124149174 [ADRA2B], 124149584 [ADRA2B]) and 124134848 [ADRB2]/124113385 [ADRB3].
- 124134848 [ADRB2]/124113385 [ADRB3] activates 124148293 [GNAS]/124110781 [GNB1]/124142406 [GNB5] and 124133848 [GNAI] group.
- 124110933 [ADRA2A] group activates 124133848 [GNAI] group.
- 124110656 [ADRA1A]/124134042 [ADRA1A]/124144248 [ADRA1D] activates 125379166 [GNAQ]/124110781 [GNB1]/124142406 [GNB5].
- 124134290 [NPR2] group (124134290 [NPR2], 124141955 [NPR2], 124149776 [NPR2], 124149802 [NPR2]) activates 3',5'-Cyclic GMP.
- 124139430 [HCRTR1] group (124139430 [HCRTR1], 124133168 [HCRTR2], 124134575 [HCRTR2], 124137055 [HCRTR2], 124142184 [HCRTR2], 124148665 [HCRTR2]) activates 125379166 [GNAQ]/124110781 [GNB1]/124142406 [GNB5] and 124148293 [GNAS]/124110781 [GNB1]/124142406 [GNB5].
- Dopamine activates 124113352 [DRD1]/124134206 [DRD5] and 124113352 [DRD1].
- 124113352 [DRD1]/124134206 [DRD5] activates 124148293 [GNAS]/124110781 [GNB1]/124142406 [GNB5].
- 124113352 [DRD1] activates 125379166 [GNAQ]/124110781 [GNB1]/124142406 [GNB5].
- 124148769 [AGTR1] activates 125379166 [GNAQ]/124110781 [GNB1]/124142406 [GNB5].
- 124133848 [GNAI] group activates 124112147 [NOS1] group (124112147 [NOS1], 124116041 [NOS1], 124116043 [NOS1], 124150822 [NOS1]).
- 124142021 [AVP] activates 124132141 [AVPR1A] group (124132141 [AVPR1A], 124132142 [AVPR1A], 124132226 [AVPR1A], 124150086 [AVPR1A], 124150640 [AVPR1A]).
- 124132141 [AVPR1A] group activates 124148293 [GNAS]/124110781 [GNB1]/124142406 [GNB5].
- 124125324 [INS]/124133455 [INS] activates 124150084 [INSR].
- 124150084 [INSR] activates 124139711 [IRS1].
- 124139711 [IRS1] activates 124116467 [PIK3CA_B_D] group (124116467 [PIK3CA_B_D], 124116468 [PIK3CA_B_D], 124119737 [PIK3CA_B_D], 124146266 [PIK3R1_2_3], 124146269 [PIK3R1_2_3]).
- beta-Endorphin activates 124136805 [OPRL1].
- 124136805 [OPRL1] activates 125379166 [GNAQ]/124110781 [GNB1]/124142406 [GNB5] and 124133848 [GNAI] group.
- 124111929 [TSHR] activates 124148293 [GNAS]/124110781 [GNB1]/124142406 [GNB5] and 125379166 [GNAQ]/124110781 [GNB1]/124142406 [GNB5].
- 124120014 [CALCR] activates 124148293 [GNAS]/124110781 [GNB1]/124142406 [GNB5].
- alpha-Melanotropin/beta-Melanotropin/gamma-Melanotropin activates 124110881 [MC2R].
- 124110881 [MC2R] activates 124148293 [GNAS]/124110781 [GNB1]/124142406 [GNB5], 124133848 [GNAI] group and 125379166 [GNAQ]/124110781 [GNB1]/124142406 [GNB5].
- Corticotropin activates 124110881 [MC2R].
- 3',5'-Cyclic AMP activates 124110717 [RAPGEF4].
- 124131354 [CCKAR]/124148725 [CCKAR]/124148735 [CCKAR] activates 125379166 [GNAQ]/124110781 [GNB1]/124142406 [GNB5] and 124150876 [GNA12]/124110781 [GNB1]/124142406 [GNB5].
- 124150876 [GNA12]/124110781 [GNB1]/124142406 [GNB5] activates 124124705 [RHOA] group (124124705 [RHOA], 124124706 [RHOA], 124124711 [RHOA], 124134563 [RHOA], 124134572 [RHOA], 124134625 [RHOA], 124134632 [RHOA], 124134639 [RHOA], 124136692 [RHOA], 125380997 [RHOA]).
- Triiodothyronine activates 124121629 [THRB].
- Triiodothyronine activates 124110702 [ITGB3].
- 124110702 [ITGB3] activates 124119506 [PLCB]/124146119 [PLCB] and 124114468 [SRC]/124114472 [SRC]/124114474 [SRC].
- Thyroxine activates 124110702 [ITGB3].
- Calcitonin gene-related peptide 1/Calcitonin gene-related peptide 2 activates 124120014 [CALCR].
- 124120014 [CALCR] activates 124133848 [GNAI] group and 125379166 [GNAQ]/124110781 [GNB1]/124142406 [GNB5].
- Estradiol-17beta activates 125384427 [ESR1].
- 125384427 [ESR1] activates 124114468 [SRC]/124114472 [SRC]/124114474 [SRC].
- 124114468 [SRC]/124114472 [SRC]/124114474 [SRC] activates 124116467 [PIK3CA_B_D] group.
- 124132679 [SMAD1] activates 124152673 [SMAD4].
- 124139727 [PTH1R]/124140436 [PTH1R] activates 125379166 [GNAQ]/124110781 [GNB1]/124142406 [GNB5] and 124148293 [GNAS]/124110781 [GNB1]/124142406 [GNB5].
- 124146400 [ADIPOR] activates 124136710 [APPL1].
- 124136710 [APPL1] activates 124142189 [STK11].

[Genes]
- 124116467: phosphatidylinositol 4,5-bisphosphate 3-kinase catalytic subunit alpha isoform-like [K00922; EC 2.7.1.153]
- 124116468: phosphatidylinositol 4,5-bisphosphate 3-kinase catalytic subunit alpha isoform-like [K00922; EC 2.7.1.153]
- 124119737: phosphatidylinositol 4,5-bisphosphate 3-kinase catalytic subunit beta isoform-like isoform X1 [K00922; EC 2.7.1.153]
- 124146266: phosphatidylinositol 3-kinase regulatory subunit gamma-like isoform X1 [K02649]
- 124146269: phosphatidylinositol 3-kinase regulatory subunit alpha-like isoform X1 [K02649]
- 124110656: alpha-1A adrenergic receptor-like [K04135]
- 124134042: neuromedin-K receptor-like [K04135]
- 124144248: adrenergic receptor alpha-1D [K04137]
- 124110933: gastrin/cholecystokinin type B receptor-like isoform X1 [K04138]
- 124111690: 5-hydroxytryptamine receptor 1D-like [K04138]
- 124113394: neuropeptide S receptor-like [K04138]
- 124118056: muscarinic acetylcholine receptor M3-like [K04138]
- 124127057: orexin receptor type 2-like [K04138]
- 124149183: octopamine receptor 2-like [K04138]
- 124149193: neuropeptide S receptor-like [K04138]
- 124146680: 5-hydroxytryptamine receptor 1A-like [K04139]
- 124147230: alpha-2Da adrenergic receptor-like [K04139]
- 124147625: G-protein coupled receptor 84-like [K04139]
- 124149174: uncharacterized protein LOC124149174 [K04139]
- 124149584: alpha-2B adrenergic receptor-like [K04139]
- 124134848: histamine H2 receptor-like [K04142]
- 124113385: adrenergic receptor beta-3 [K04143]
- 124113352: dopamine receptor D1 [K04144]
- 124148769: protein trapped in endoderm-1-like [K04166]
- 124131354: histamine H3 receptor-like [K04194]
- 124148725: cholecystokinin receptor-like [K04194]
- 124148735: cholecystokinin receptor-like [K04194]
- 124110881: melanocortin 2 receptor [K04200]
- 124136805: nociceptin receptor [K04216]
- 124134146: somatostatin receptor 1 [K04217]
- 124116213: somatostatin receptor 4 [K04220]
- 124132141: cephalotocin receptor 1-like [K04226]
- 124132142: cephalotocin receptor 1-like [K04226]
- 124132226: cephalotocin receptor 2-like [K04226]
- 124150086: neuromedin-U receptor 2-like [K04226]
- 124150640: nematocin receptor 2-like [K04226]
- 124139430: orexin receptor type 2-like [K04238]
- 124133168: QRFP-like peptide receptor [K04239]
- 124134575: orexin receptor type 2-like isoform X1 [K04239]
- 124137055: orexin receptor type 2-like [K04239]
- 124142184: orexin receptor type 2-like isoform X1 [K04239]
- 124148665: orexin receptor type 2-like [K04239]
- 124111929: thyrotropin receptor [K04249]
- 124112554: adipokinetic hormone/corazonin-related peptide receptor variant I-like [K04280]
- 124136696: gonadotropin-releasing hormone receptor-like isoform X1 [K04280]
- 124149486: adipokinetic hormone/corazonin-related peptide receptor variant I-like isoform X1 [K04280]
- 124120538: cAMP-dependent protein kinase catalytic subunit alpha isoform X1 [K04345; EC 2.7.11.11]
- 124150876: guanine nucleotide-binding protein subunit alpha-12-like [K04346]
- 124110717: rap guanine nucleotide exchange factor 4-like isoform X1 [K04351]
- 124147086: tyrosine-protein kinase JAK2-like isoform X1 [K04447; EC 2.7.10.2]
- 124152673: mothers against decapentaplegic homolog 4 [K04501]
- 124124705: ras-like GTP-binding protein rhoA [K04513]
- 124124706: ras-like GTP-binding protein rhoA [K04513]
- 124124711: ras-like GTP-binding protein rhoA [K04513]
- 124134563: ras-like GTP-binding protein RHO [K04513]
- 124134572: ras-like GTP-binding protein Rho1 [K04513]
- 124134625: transforming protein RhoA-like [K04513]
- 124134632: transforming protein RhoA-like [K04513]
- 124134639: transforming protein RhoA-like [K04513]
- 124136692: rho-related GTP-binding protein RhoC-like [K04513]
- 125380997: ras-like GTP-binding protein RHO isoform X1 [K04513]
- 124125324: con-Ins Im2-like [K04526]
- 124133455: molluscan insulin-related peptide 3-like [K04526]
- 124150084: putative molluscan insulin-related peptide(s) receptor [K04527; EC 2.7.10.1]
- 124120843: guanine nucleotide-binding protein G(o) subunit alpha [K04534]
- 124146085: guanine nucleotide-binding protein G(t) subunit alpha-2-like isoform X1 [K04534]
- 124110781: guanine nucleotide-binding protein subunit beta isoform X1 [K04536]
- 124142406: guanine nucleotide-binding protein subunit beta-5-like [K04539]
- 124120014: calcitonin gene-related peptide type 1 receptor-like isoform X1 [K04576]
- 124135097: corticotropin releasing hormone receptor 2 [K04579]
- 124139727: PDF receptor-like [K04585]
- 124140436: parathyroid hormone/parathyroid hormone-related peptide receptor-like isoform X1 [K04585]
- 124133848: guanine nucleotide-binding protein G(i) subunit alpha [K04630]
- 124148293: guanine nucleotide-binding protein G(s) subunit alpha [K04632]
- 125379166: guanine nucleotide-binding protein G(q) subunit alpha [K04634]
- 124150673: activin receptor type-1-like isoform X1 [K04675; EC 2.7.11.30]
- 124132679: mothers against decapentaplegic homolog 1 [K04676]
- 124142021: arginine vasopressin [K05242]
- 124149140: con-Ins Im2-like [K05459]
- 124114468: tyrosine-protein kinase SRK2-like [K05704; EC 2.7.10.2]
- 124114472: proto-oncogene tyrosine-protein kinase Src-like [K05704; EC 2.7.10.2]
- 124114474: tyrosine-protein kinase STK-like [K05704; EC 2.7.10.2]
- 124134206: dopamine receptor D5 [K05840]
- 124119506: 1-phosphatidylinositol 4,5-bisphosphate phosphodiesterase beta-4-like isoform X1 [K05858; EC 3.1.4.11]
- 124146119: 1-phosphatidylinositol 4,5-bisphosphate phosphodiesterase beta-1-like [K05858; EC 3.1.4.11]
- 124110702: integrin beta-PS-like [K06493]
- 124146400: adiponectin receptor [K07297]
- 124142189: serine/threonine-protein kinase STK11-like [K07298; EC 2.7.11.1]
- 124132484: cGMP-dependent protein kinase 1-like isoform X1 [K07376; EC 2.7.11.12]
- 124139612: cGMP-dependent protein kinase 1-like isoform X1 [K07376; EC 2.7.11.12]
- 124125393: adenylate cyclase type 1-like [K08041; EC 4.6.1.1]
- 124135295: adenylate cyclase type 2-like isoform X1 [K08042; EC 4.6.1.1]
- 124147700: adenylate cyclase type 3-like [K08043; EC 4.6.1.1]
- 124151151: adenylate cyclase type 5-like [K08045; EC 4.6.1.1]
- 124139610: adenylate cyclase type 9-like isoform X1 [K08049; EC 4.6.1.1]
- 124131341: monocarboxylate transporter 3-like [K08187]
- 124133609: monocarboxylate transporter 10-like [K08187]
- 124148361: monocarboxylate transporter 10-like [K08187]
- 124121629: thyroid hormone receptor beta [K08362]
- 125384427: estrogen receptor alpha [K08550]
- 124136710: DCC-interacting protein 13-alpha-like isoform X1 [K08733]
- 124114600: atrial natriuretic peptide receptor 1-like [K12323; EC 4.6.1.2]
- 124115049: atrial natriuretic peptide receptor 1-like isoform X1 [K12323; EC 4.6.1.2]
- 124115227: atrial natriuretic peptide receptor 1-like [K12323; EC 4.6.1.2]
- 124115228: atrial natriuretic peptide receptor 1-like isoform X1 [K12323; EC 4.6.1.2]
- 124126169: atrial natriuretic peptide receptor 1-like [K12323; EC 4.6.1.2]
- 124134749: atrial natriuretic peptide receptor 1-like [K12323; EC 4.6.1.2]
- 124135298: atrial natriuretic peptide receptor 2-like [K12323; EC 4.6.1.2]
- 124135396: phosphate-binding protein PstS-like [K12323; EC 4.6.1.2]
- 124135588: atrial natriuretic peptide receptor 1-like isoform X1 [K12323; EC 4.6.1.2]
- 124136918: atrial natriuretic peptide receptor 1-like [K12323; EC 4.6.1.2]
- 124143341: atrial natriuretic peptide receptor 1-like isoform X1 [K12323; EC 4.6.1.2]
- 124145742: atrial natriuretic peptide receptor 1-like [K12323; EC 4.6.1.2]
- 124146913: atrial natriuretic peptide receptor 1-like [K12323; EC 4.6.1.2]
- 124152597: atrial natriuretic peptide receptor 1-like isoform X1 [K12323; EC 4.6.1.2]
- 124134290: receptor-type guanylate cyclase Gyc76C-like [K12324; EC 4.6.1.2]
- 124141955: atrial natriuretic peptide receptor 1-like [K12324; EC 4.6.1.2]
- 124149776: atrial natriuretic peptide receptor 2-like isoform X1 [K12324; EC 4.6.1.2]
- 124149802: atrial natriuretic peptide receptor 2-like isoform X1 [K12324; EC 4.6.1.2]
- 124112147: nitric oxide synthase, brain-like [K13240; EC 1.14.13.39]
- 124116041: nitric oxide synthase, inducible-like [K13240; EC 1.14.13.39]
- 124116043: nitric oxide synthase, brain-like [K13240; EC 1.14.13.39]
- 124150822: nitric oxide synthase, brain-like [K13240; EC 1.14.13.39]
- 124132568: bone morphogenetic protein receptor type-1B-like [K13578; EC 2.7.11.30]
- 124137191: insulin-like growth factor 2 [K13769]
- 124110720: solute carrier family 40 member 1-like isoform X1 [K14685]
- 124110721: solute carrier family 40 member 1-like [K14685]
- 124110722: solute carrier family 40 protein member 1-like isoform X1 [K14685]
- 124110725: solute carrier family 40 member 1-like [K14685]
- 124112443: hephaestin-like protein [K14735; EC 1.16.3.1]
- 124112444: ferroxidase HEPHL1-like [K14735; EC 1.16.3.1]
- 124115924: hephaestin-like protein [K14735; EC 1.16.3.1]
- 124117850: hephaestin-like protein [K14735; EC 1.16.3.1]
- 124124443: hephaestin-like protein [K14735; EC 1.16.3.1]
- 124124444: hephaestin-like protein [K14735; EC 1.16.3.1]
- 124124451: hephaestin-like protein [K14735; EC 1.16.3.1]
- 124150595: hephaestin-like protein [K14735; EC 1.16.3.1]
- 124151683: ferroxidase HEPHL1-like [K14735; EC 1.16.3.1]
- 125378242: hephaestin-like protein [K14735; EC 1.16.3.1]
- 124139711: insulin receptor substrate 1-B-like isoform X1 [K16172]
